# Carbohydrate metabolism > nucleotide sugar biosynthesis > GDP-D-mannose biosynthesis

Organism: Manihot esculenta
Source: MapMan bin assignment (MapMan store resource 540)

Carbohydrate metabolism > nucleotide sugar biosynthesis > GDP-D-mannose biosynthesis > GDP-D-mannose pyrophosphorylase (VTC1) (2):
- LOC110619478 (mannose-1-phosphate guanylyltransferase 1)
- LOC110624923 (mannose-1-phosphate guanylyltransferase 1)

Carbohydrate metabolism > nucleotide sugar biosynthesis > GDP-D-mannose biosynthesis > GDP-D-mannose pyrophosphorylase activator (KONJAC) (2):
LOC110618320, LOC110631414

Carbohydrate metabolism > nucleotide sugar biosynthesis > GDP-D-mannose biosynthesis > GDP-D-mannose pyrophosphohydrolase (NUDT9) (1):
LOC110626947

Identifier: 3.13.1
Parent bin: Carbohydrate metabolism > nucleotide sugar biosynthesis
Child terms with annotated genes: Carbohydrate metabolism > nucleotide sugar biosynthesis > GDP-D-mannose biosynthesis > GDP-D-mannose pyrophosphorylase (VTC1) (2); Carbohydrate metabolism > nucleotide sugar biosynthesis > GDP-D-mannose biosynthesis > GDP-D-mannose pyrophosphorylase activator (KONJAC) (2); Carbohydrate metabolism > nucleotide sugar biosynthesis > GDP-D-mannose biosynthesis > GDP-D-mannose pyrophosphohydrolase (NUDT9) (1)
